Organism: Anthoceros agrestis
Source: MapMan bin assignment (PLAZA 5.0)

Genes assigned to this bin (2):
- AagrBONN_evm.TU.Sc2ySwM_228.5148
- AagrBONN_evm.TU.Sc2ySwM_344.1805

MapMan bin: Protein biosynthesis > aminoacyl-tRNA synthetase activities > tryptophan-tRNA ligase
Identifier: 17.2.20
Parent bin: Protein biosynthesis > aminoacyl-tRNA synthetase activities
